Organism: Methanothrix soehngenii GP6, genome GCF_000204415.1 (Euryarchaeota); 2 of 8 orthologous groups of one pathway present.

- SNZ1, Pyridoxal 5'-phosphate synthase subunit PdxS (COG0214; EC 4.3.3.6): MCON_RS09995 (WP_013719855.1, 297 aa)
- SNZ2, Pyridoxal 5'-phosphate synthase subunit PdxT (glutamine amidotransferase) (COG0311; EC 4.3.3.6): MCON_RS09990 (WP_013719854.1, 192 aa)
Not found in this genome: PdxB (COG1052), dxs (COG1154), pdxA (COG1995), pdxJ (COG0854), pdxK (COG2240), pdxH (COG0259)

Pathway or system: Pyridoxal phosphate biosynthesis.
